Tyrosine metabolism - Urechidicola croceus
KEGG pathway lul00350
Organism: Urechidicola croceus (Prokaryotes > Bacteria > Bacteroidota > Urechidicola)
The steps and any description are KEGG's general ones. This genome's genes are matched to them by orthology.
Only part of this genome's gene assignments is listed here.
Class: Metabolism > Amino acid metabolism

[Reactions]
  L-Tyrosine <=> 3-(4-Hydroxyphenyl)pyruvate. L-Tyrosine + 2-Oxoglutarate <=> 3-(4-Hydroxyphenyl)pyruvate + L-Glutamate (R00734, EC 2.6.1.1, 2.6.1.9). Catalysed by aspartate aminotransferase: LPB138_04705, LPB138_09115; histidinol-phosphate aminotransferase: LPB138_06960.
  L-Tyrosine => Tyramine. L-Tyrosine <=> Tyramine + CO2 (R00736, EC 4.1.1.25). Catalysed by tyrosine decarboxylase / aspartate 1-decarboxylase: LPB138_09290.
